Organism: Cucurbita maxima. Proteins placed by automatic annotation (unreviewed entries).

Other members. Genes: LOC111466072 (A0A6J1HRK4), LOC111466929 (A0A6J1HRX7), LOC111470129 (A0A6J1I1U0), LOC111485360 (A0A6J1JBV2), LOC111485434 (A0A6J1JC37), LOC111485473 (A0A6J1JC91), LOC111486462 (A0A6J1JM87), LOC111490454 (A0A6J1K0F6), LOC111491427 (A0A6J1K108), LOC111490372 (A0A6J1K260), LOC111493110 (A0A6J1KCP2), LOC111497100 (A0A6J1KPG7), LOC111497728 (A0A6J1KS04)

Pathway: glycosylphosphatidylinositol-anchor biosynthesis (glycolipid biosynthesis) in Cucurbita maxima.
